MapMan bin: RNA biosynthesis > RNA polymerase II-dependent transcription > transcription initiation > TFIIh basal transcription factor complex > core module > component TFB1
Species: Physcomitrium patens
Database: MapMan bin assignment (MapMan store resource 542)
Identifier: 15.3.3.5.1.4
Parent bin: RNA biosynthesis > RNA polymerase II-dependent transcription > transcription initiation > TFIIh basal transcription factor complex > core module

Genes assigned to this bin (1):
- pp3c26_14480v3.1
